MapMan bin: Cell wall organisation > cell wall proteins > hydroxyproline-rich glycoprotein activities > extensin activities > extensin glycosylation > extensin beta-1,3-arabinofuranosyltransferase (XEG113)
Species: Zostera marina
Database: MapMan bin assignment (PLAZA 5.0)
Identifier: 21.4.1.3.3.3
Parent bin: Cell wall organisation > cell wall proteins > hydroxyproline-rich glycoprotein activities > extensin activities > extensin glycosylation

Genes assigned to this bin (2):
- Zosma05g00090
- Zosma05g01030
